A KEGG organism pathway
Organism: Nannospalax galili (Upper Galilee mountains blind mole rat) (Eukaryotes > Animals > Mammals > Rodents)
The steps and any description are KEGG's general ones. This genome's genes are matched to them by orthology.

Interactions and regulation (reference wiring, genes placed by orthology)
- Pex1 is linked to Pex6 (relation type not given).
- Pex6 is linked to Pex26 (relation type not given).
- Pex7 is linked to Pex5/Pex5l (relation type not given).
- Pex5/Pex5l is linked to Pex14 (relation type not given).
- Pex13 is linked to Pex14 (relation type not given).

Genes
- Idh1 (103744452): isocitrate dehydrogenase (NADP(+)) 1, cytosolic [K00031; EC 1.1.1.42]
- Idh2 (103749898): isocitrate dehydrogenase (NADP(+)) 2, mitochondrial [K00031; EC 1.1.1.42]
- Xdh (103748365): xanthine dehydrogenase [K00106; EC 1.17.1.4, 1.17.3.2]
- Acox1 (103732704): acyl-CoA oxidase 1 [K00232; EC 1.3.3.6]
- Acox3 (103733928): acyl-CoA oxidase 3, pristanoyl [K00232; EC 1.3.3.6]
- Ddo (103749547): D-aspartate oxidase [K00272; EC 1.4.3.1]
- Dao (103746689): D-amino acid oxidase [K00273; EC 1.4.3.3]
- Pipox (103730472): pipecolic acid and sarcosine oxidase [K00306; EC 1.5.3.1, 1.5.3.7]
- Paox (103725840): polyamine oxidase [K00308; EC 1.5.3.13]
- Phyh (103749079): phytanoyl-CoA 2-hydroxylase [K00477; EC 1.14.11.18]
- Crat (103727904): carnitine O-acetyltransferase [K00624; EC 2.3.1.7]
- Gnpat (103744131): glyceronephosphate O-acyltransferase [K00649; EC 2.3.1.42]
- 103749095: acyl-coenzyme A amino acid N-acyltransferase 2-like [K00659; EC 2.3.1.65, 3.1.2.27, 3.1.2.2]
- 103749096: bile acid-CoA:amino acid N-acyltransferase-like [K00659; EC 2.3.1.65, 3.1.2.27, 3.1.2.2]
- 103749097: bile acid-CoA:amino acid N-acyltransferase-like [K00659; EC 2.3.1.65, 3.1.2.27, 3.1.2.2]
- Agps (103751783): alkylglycerone phosphate synthase [K00803; EC 2.5.1.26]
- Agxt (103730838): alanine-glyoxylate aminotransferase [K00830; EC 2.6.1.44, 2.6.1.45, 2.6.1.51]
- Mvk (103746701): mevalonate kinase [K00869; EC 2.7.1.36]
- Mlycd (103729843): malonyl-CoA decarboxylase [K01578; EC 4.1.1.9]
- Hmgcll1 (103744371): 3-hydroxymethyl-3-methylglutaryl-CoA lyase like 1 [K01640; EC 4.1.3.4]
- Hmgcl (103746420): 3-hydroxymethyl-3-methylglutaryl-CoA lyase [K01640; EC 4.1.3.4]
- Amacr (103735993): alpha-methylacyl-CoA racemase [K01796; EC 5.1.99.4]
- Acsl3 (103727775): acyl-CoA synthetase long-chain family member 3 [K01897; EC 6.2.1.3]
- Acsl5 (103731745): acyl-CoA synthetase long-chain family member 5 [K01897; EC 6.2.1.3]
- Acsl6 (103747021): acyl-CoA synthetase long-chain family member 6 [K01897; EC 6.2.1.3]
- Acsl4 (103750023): acyl-CoA synthetase long-chain family member 4 [K01897; EC 6.2.1.3]
- Acsl1 (103750478): acyl-CoA synthetase long-chain family member 1 [K01897; EC 6.2.1.3]
- Nudt13 (103736953): nudix hydrolase 13 [K03426; EC 3.6.1.22]
- Nudt12 (103738179): nudix hydrolase 12 [K03426; EC 3.6.1.22]
- Cat (103749495): catalase [K03781; EC 1.11.1.6]
- Sod2 (103734793): superoxide dismutase 2 [K04564; EC 1.15.1.1]
- Sod1 (103736472): superoxide dismutase 1 [K04565; EC 1.15.1.1]
- Abcd1 (103731197): ATP binding cassette subfamily D member 1 [K05675; EC 7.6.2.4]
- Abcd2 (103731295): ATP binding cassette subfamily D member 2 [K05676; EC 7.6.2.4]
- Abcd3 (103734632): ATP binding cassette subfamily D member 3 [K05677; EC 7.6.2.4]
- Abcd4 (103747364): ATP binding cassette subfamily D member 4 [K05678; EC 7.6.2.8]
- Crot (103725174): carnitine O-octanoyltransferase [K05940; EC 2.3.1.137]
- Pex2 (103746636): peroxisomal biogenesis factor 2 [K06664; EC 2.3.2.27, 2.3.2.36]
- 103744661: 3-ketoacyl-CoA thiolase B, peroxisomal [K07513; EC 2.3.1.16]
- 103751604: 3-ketoacyl-CoA thiolase A, peroxisomal-like [K07513; EC 2.3.1.16]
- Ehhadh (103732668): enoyl-CoA, hydratase/3-hydroxyacyl CoA dehydrogenase [K07514; EC 4.2.1.17, 1.1.1.35, 5.3.3.8]
- Pecr (103727694): peroxisomal trans-2-enoyl-CoA reductase [K07753; EC 1.3.1.38]
- Ephx2 (103730002): epoxide hydrolase 2 [K08726; EC 3.3.2.10, 3.1.3.76]
- Slc27a2 (103733043): solute carrier family 27 member 2 [K08746; EC 6.2.1.-, 6.2.1.3]
- Scp2 (103730241): sterol carrier protein 2 [K08764; EC 2.3.1.176]
- Acox2 (103740540): acyl-CoA oxidase 2 [K10214; EC 1.17.99.3]
- 103739441: dehydrogenase/reductase SDR family member 4 [K11147; EC 1.1.-.-]
- Prdx5 (103738789): peroxiredoxin 5 [K11187; EC 1.11.1.24]
- Hao1 (103735197): hydroxyacid oxidase 1 [K11517; EC 1.1.3.15]
- Hao2 (103738838): hydroxyacid oxidase 2 [K11517; EC 1.1.3.15]
- Acot8 (103737941): acyl-CoA thioesterase 8 [K11992; EC 3.1.2.27]
- Hacl1 (103747520): 2-hydroxyacyl-CoA lyase 1 [K12261; EC 4.1.2.63]
- Hsd17b4 (103745113): hydroxysteroid 17-beta dehydrogenase 4 [K12405; EC 1.1.1.-, 4.2.1.107, 4.2.1.119]
- Ech1 (103750721): enoyl-CoA hydratase 1 [K12663; EC 5.3.3.21]
- Decr2 (103752377): 2,4-dienoyl-CoA reductase 2 [K13237; EC 1.3.1.124]
- Eci2 (103732926): enoyl-CoA delta isomerase 2 [K13239; EC 5.3.3.8]
- Nos2 (103724501): nitric oxide synthase 2 [K13241; EC 1.14.13.39]
- Pmvk (103751309): phosphomevalonate kinase [K13273; EC 2.7.4.2]
- Prdx1 (103737784): peroxiredoxin 1 [K13279; EC 1.11.1.24]
- Gstk1 (103730394): glutathione S-transferase kappa 1 [K13299; EC 2.5.1.18]
- 103730395: glutathione S-transferase kappa 1-like [K13299; EC 2.5.1.18]
- Pex16 (103735060): peroxin-16 [K13335]
- Pex3 (103731476): peroxisomal biogenesis factor 3 [K13336]
- Pex19 (103740226): peroxin-19 [K13337]
- Pex1 (103725207): peroxisomal biogenesis factor 1 [K13338; EC 3.6.4.-]
- Pex6 (103730805): peroxisomal biogenesis factor 6 [K13339; EC 3.6.4.-]
- Pex26 (103745145): peroxin-26 [K13340]
- Pex7 (103724901): peroxin-7 [K13341]
- Pex5 (103727482): peroxisomal biogenesis factor 5 [K13342]
- Pex5l (103738587): peroxisomal biogenesis factor 5 like [K13342]
- Pex14 (103732979): peroxisomal biogenesis factor 14 [K13343]
- Pex13 (103743244): peroxin-13 [K13344]
- Pex12 (103746053): peroxisomal biogenesis factor 12 [K13345]
- Pex10 (103749773): peroxisomal biogenesis factor 10 [K13346; EC 2.3.2.27]
- Pxmp2 (103742887): peroxisomal membrane protein 2 [K13347]
- Mpv17l2 (103726876): protein Mpv17 [K13348]
- Mpv17 (103735687): protein Mpv17 [K13348]
- Mpv17l (103731549): Mpv17-like protein [K13349]
- Pxmp4 (103751567): peroxisomal membrane protein 4 [K13350]
- Pex11a (103749905): peroxin-11A [K13351]
- Pex11b (103729512): peroxin-11B [K13352]
- Pex11g (103743310): peroxin-11C [K13353]
- Slc25a17 (103743492): solute carrier family 25 (peroxisomal adenine nucleotide transporter), member 17 [K13354]
- Nudt19 (103739160): nudix hydrolase 19 [K13355; EC 3.6.1.77]
- Far2 (103737780): fatty acyl-CoA reductase 2 [K13356; EC 1.2.1.84]
- Far1 (103750421): fatty acyl-CoA reductase 1 [K13356; EC 1.2.1.84]
- Nudt7 (103728920): nudix hydrolase 7 [K17879; EC 3.6.1.77]

Name of this pathway: Peroxisome - Nannospalax galili (Upper Galilee mountains blind mole rat)
KEGG pathway ngi04146
Class: Cellular Processes > Transport and catabolism

Peroxisomes are essential organelles that play a key role in redox signalling and lipid homeostasis. They contribute to many crucial metabolic processes such as fatty acid oxidation, biosynthesis of ether lipids and free radical detoxification. The biogenesis of peroxisomes starts with the early peroxins PEX3, PEX16 and PEX19 and proceeds via several steps. The import of membrane proteins into peroxisomes needs PEX19 for recognition, targeting and insertion via docking at PEX3. Matrix proteins in the cytosol are recognized by peroxisomal targeting signals (PTS) and transported to the docking complex at the peroxisomal membrane. Peroxisomes' deficiencies lead to severe and often fatal inherited peroxisomal disorders (PD). PDs are usually classified in two groups. The first group is disorders of peroxisome biogenesis which include Zellweger syndrome, and the second group is single peroxisomal enzyme deficiencies.
